Pyruvate fermentation in Roseicella aquatilis

Class: Fermentation. Proteins placed by automatic annotation (unreviewed entries).

Sub-pathway: formate from pyruvate
Step 1 of 1: formate C-acetyltransferase (EC 2.3.1.54). Genes: pflB (EXY23_05800, A0A4R4DUT8)
  formate + acetyl-CoA = pyruvate + CoA [RHEA:11844]
